L-phenylalanine degradation in Flagellimonas hadalis

Class: Amino-acid degradation. Proteins placed by automatic annotation (unreviewed entries).

Other members. Genes: fahA (FOT42_007270, A0A5N5J4K2)
